Organism: Cucumis sativus L.
Source: MapMan bin assignment (PLAZA 5.0)

Genes assigned to this bin (3):
- CsaV3_3G036760
- CsaV3_6G014670
- CsaV3_6G014690

MapMan bin: Chromatin organisation > post-translational histone modification > histone deacetylation > HD2 histone deacetylase
Identifier: 12.3.2.2
Parent bin: Chromatin organisation > post-translational histone modification > histone deacetylation
